MapMan bin: RNA biosynthesis > RNA polymerase III-dependent transcription > TFIIIb transcription factor complex
Species: Musa acuminata
Database: MapMan bin assignment (PLAZA 5.0)
Identifier: 15.4.3
Parent bin: RNA biosynthesis > RNA polymerase III-dependent transcription
Child terms with annotated genes: RNA biosynthesis > RNA polymerase III-dependent transcription > TFIIIb transcription factor complex > component BRF1 (1); RNA biosynthesis > RNA polymerase III-dependent transcription > TFIIIb transcription factor complex > component BDP1 (3)

RNA biosynthesis > RNA polymerase III-dependent transcription > TFIIIb transcription factor complex > component BRF1 (1):
Ma06_g17300

RNA biosynthesis > RNA polymerase III-dependent transcription > TFIIIb transcription factor complex > component BDP1 (3):
Ma05_g32140 Ma11_g25200 Ma02_g24990
